A KEGG organism pathway
Organism: Cajanus cajan (pigeon pea) (Eukaryotes > Plants > Eudicots > Pea family)
Derived from the reference map by orthology, which does not show that the pathway is active here.

## Reaction sequence 1
1) L-Glutamate => gamma-L-Glutamyl-L-cysteine. ATP + L-Glutamate + L-Cysteine <=> ADP + Orthophosphate + gamma-L-Glutamyl-L-cysteine (R00894, EC 6.3.2.2). Catalysed by glutamate---cysteine ligase: 109789082, GSH1 (109800112), 109801602.
2) gamma-L-Glutamyl-L-cysteine => Glutathione. ATP + gamma-L-Glutamyl-L-cysteine + Glycine <=> ADP + Orthophosphate + Glutathione (R00497, EC 6.3.2.3). Catalysed by glutathione synthase: 109796437, 109797327, 109797450, 109816165.

## Further reactions
- gamma-L-Glutamyl-L-cysteine => L-Cysteine + 5-Oxoproline. gamma-L-Glutamyl-L-cysteine <=> 5-Oxoproline + L-Cysteine (R02743, EC 4.3.2.9). Catalysed by gamma-glutamylcyclotransferase, plant: 109796148, 109796453, 109798174.
- 5-Oxoproline => L-Glutamate. ATP + 5-Oxoproline + 2 H2O <=> ADP + Orthophosphate + L-Glutamate (R00251, EC 3.5.2.9). Catalysed by 5-oxoprolinase (ATP-hydrolysing): OXP1 (109805176).
- NADPH + Glutathione disulfide => NADP+ + Glutathione. 2 Glutathione + NADP+ <=> Glutathione disulfide + NADPH + H+ (R00115, EC 1.8.1.7). Catalysed by glutathione reductase (NADPH): 109812336, GR (109813535).
- Glutathione => Glutathione disulfide. Hydrogen peroxide + 2 Glutathione <=> Glutathione disulfide + 2 H2O (R00274, EC 1.11.1.9). Catalysed by glutathione peroxidase: 109793003, 109798011, 109800633, 109800947, GPX8 (109800972), 109804450.
- Glutathione => Cys-Gly + L-Glutamate. Glutathione + H2O <=> Cys-Gly + L-Glutamate (R00494, EC 3.4.19.13). Catalysed by gamma-glutamyltranspeptidase / glutathione hydrolase / leukotriene-C4 hydrolase: 109796046, GGT4 (109804318).
- Cys-Gly => Glycine + L-Cysteine. Cys-Gly + H2O <=> L-Cysteine + Glycine (R00899, EC 3.4.11.1, 3.4.11.2). Catalysed by leucyl aminopeptidase: 109810255, 109814964; aminopeptidase N: 109800122.
- Glutathione <=> Glutathione disulfide. Dehydroascorbate + 2 Glutathione <=> Glutathione disulfide + Ascorbate (R01108, EC 1.8.5.1). Catalysed by glutathione dehydrogenase/transferase: 109792184, 109806919.
- Glutathione + L-Amino acid => (5-L-Glutamyl)-L-amino acid + Cys-Gly. Glutathione + L-Amino acid <=> Cys-Gly + (5-L-Glutamyl)-L-amino acid (R01262, EC 2.3.2.2). Catalysed by gamma-glutamyltranspeptidase / glutathione hydrolase / leukotriene-C4 hydrolase: 109796046, GGT4.
- (5-L-Glutamyl)-L-amino acid <=> 5-Oxoproline + L-Amino acid (R03749, EC 4.3.2.9). Catalysed by gamma-glutamylcyclotransferase, plant: 109796148, 109796453, 109798174.
- RX + Glutathione => R-S-Glutathione. RX + Glutathione <=> Halide + R-S-Glutathione (R03522, EC 2.5.1.18). Catalysed by glutathione S-transferase: 109788127, 109788649, 109788653, 109789892, 109789893, 109789953, 109789954, 109789955, 109790845, 109790846, 109790848, 109791471, 109791473, 109791474, 109791726, 109794089, 109794641, 109795264, 109796060, GSTL3 (109796656), 109797096, 109797855, 109798114, 109799928, 109800817, 109800973, 109801088, 109801710, 109801893, 109801894, 109801919, 109801920, 109801921, 109801922, 109801923, 109802815, 109802844, 109803077, 109804992, 109804993, 109805264, 109805318, 109805327, 109805984, 109806165, 109808069, 109808070, 109808248, 109808739, 109810985, 109814156, 109816691, 109818005, 109818006, 109818009, 109818120, 109818665, 109818966, 109818967, 109818968; glutathione dehydrogenase/transferase: 109792184, 109806919.
- R-S-Glutathione => R-S-Cysteinylglycine + L-Glutamate. R-S-Glutathione + H2O <=> R-S-Cysteinylglycine + L-Glutamate (R03916, EC 2.3.2.2). Catalysed by gamma-glutamyltranspeptidase / glutathione hydrolase / leukotriene-C4 hydrolase: 109796046, GGT4.
- R-S-Cysteinylglycine => S-Substituted L-cysteine + Glycine. R-S-Cysteinylglycine + H2O <=> S-Substituted L-cysteine + Glycine (R04951, EC 3.4.11.1, 3.4.11.2). Catalysed by leucyl aminopeptidase: 109810255, 109814964; aminopeptidase N: 109800122.
- Glutathione => Glutathione disulfide. 2 Glutathione + ROOH <=> Glutathione disulfide + H2O + ROH (R12578, EC 1.11.1.27). Catalysed by peroxiredoxin 6: PER1 (109812815).
- Tryparedoxin => Tryparedoxin disulfide. 2'-Deoxyribonucleoside diphosphate + Tryparedoxin disulfide + H2O <=> Ribonucleoside diphosphate + Tryparedoxin (R08363, EC 1.17.4.1). Catalysed by ribonucleoside-diphosphate reductase subunit M1: 109797689, 109799467; ribonucleoside-diphosphate reductase subunit M2: RNR2A (109808687), TSO2 (109819173).
- Trypanothione => Trypanothione disulfide. 2'-Deoxyribonucleoside diphosphate + Trypanothione disulfide + H2O <=> Ribonucleoside diphosphate + Trypanothione (R08364, EC 1.17.4.1). Catalysed by ribonucleoside-diphosphate reductase subunit M1: 109797689, 109799467; ribonucleoside-diphosphate reductase subunit M2: RNR2A, TSO2.
- NADP+ => NADPH. Isocitrate + NADP+ <=> 2-Oxoglutarate + CO2 + NADPH + H+ (R00267, EC 1.1.1.42). Catalysed by isocitrate dehydrogenase: 109792495, 109807897, CICDH (109814168).
- NADP+ => NADPH. 6-Phospho-D-gluconate + NADP+ <=> D-Ribulose 5-phosphate + CO2 + NADPH + H+ (R01528, EC 1.1.1.44). Catalysed by 6-phosphogluconate dehydrogenase: 109806574, 109817236.
- NADP+ => NADPH. beta-D-Glucose 6-phosphate + NADP+ <=> D-Glucono-1,5-lactone 6-phosphate + NADPH + H+ (R02736, EC 1.1.1.363, 1.1.1.49). Catalysed by glucose-6-phosphate 1-dehydrogenase: 109789343, G6PD4 (109797097), 109808904, G6PD6 (109810066), G6PD2 (109812423).
- Ascorbate => Dehydroascorbate. Ascorbate + Hydrogen peroxide <=> Dehydroascorbate + 2 H2O (R00644, EC 1.11.1.11). Catalysed by L-ascorbate peroxidase: APX3 (109798454), 109798834, 109800264, 109800265, 109800266, 109800688, 109808156, APX6 (109817680).
- L-Ornithine => Putrescine. L-Ornithine <=> Putrescine + CO2 (R00670, EC 4.1.1.17). Catalysed by ornithine decarboxylase: 109801723.
- Putrescine => Spermidine. S-Adenosylmethioninamine + Putrescine <=> 5'-Methylthioadenosine + Spermidine (R01920, EC 2.5.1.16). Catalysed by spermidine synthase: SPDS3 (109797457), 109800281, 109808954, 109809064, 109819327.
- Cadaverine => Aminopropylcadaverine. S-Adenosylmethioninamine + Cadaverine <=> 5'-Methylthioadenosine + Aminopropylcadaverine (R08359, EC 2.5.1.16). Catalysed by spermidine synthase: SPDS3, 109800281, 109808954, 109809064, 109819327.

## Compounds on the reference map, across all species
NADPH; NADP+; Acetyl-CoA; L-Glutamate; Glycine; Glutathione; Ascorbate; L-Ornithine; L-Cysteine; Glutathione disulfide; Putrescine; L-Amino acid; Spermidine; gamma-L-Glutamyl-L-cysteine; Spermine; RX; Cys-Gly; Cadaverine; 5-Oxoproline; Trypanothione; R-S-Glutathione; Trypanothione disulfide; Bis-gamma-glutamylcystine; (5-L-Glutamyl)-L-amino acid; Dehydroascorbate; S-Substituted L-cysteine; S-Substituted N-acetyl-L-cysteine; R-S-Cysteinylglycine; Glutathionylspermidine; Glutathionylspermine; Bis(glutathionyl)spermine; Bis(glutathionyl)spermine disulfide; Aminopropylcadaverine; Glutathionylaminopropylcadaverine; Homotrypanothione; Homotrypanothione disulfide; Tryparedoxin; Tryparedoxin disulfide

This pathway is Glutathione metabolism - Cajanus cajan (pigeon pea).
KEGG pathway ccaj00480
Class: Metabolism > Metabolism of other amino acids

## Modules complete in this genome
- Glutathione biosynthesis, glutamate => glutathione (M00118)

## Related pathways
- Arginine biosynthesis; Alanine, aspartate and glutamate metabolism; Cysteine and methionine metabolism; Taurine and hypotaurine metabolism; Cyanoamino acid metabolism
